One subsystem of EMBL GEMs Myroides odoratus DSM 2801, a genome-scale metabolic model of Myroides odoratus DSM 2801: 25 reactions and 15 genes.
The model file names no subsystems; reactions are grouped by the subsystem or pathway that their identifiers have in BiGG, VMH, KEGG or MetaCyc, so a group may be only a fragment of its pathway.

- Arsenate + 2 Reduced glutathione -> Arsenite + Oxidized glutathione + H2O in the cytosol. Arsenate reductase (EC 1.20.4.1), encoded by arsC.
- Calcium [cytosol] + H+ [periplasm] -> H+ [cytosol] + Calcium [periplasm]. Calcium (Ca+2) transport out via proton antiport (periplasm), encoded by I6I88_RS10315.
- Calcium [cytosol] + Sodium [periplasm] <-> Sodium [cytosol] + Calcium [periplasm]. Calcium / sodium antiporter (1:1), no gene assigned.
- H+ [cytosol] + 2 Chloride [periplasm] -> 2 Chloride [cytosol] + H+ [periplasm]. Chloride transport out via proton antiport (2:1) (periplasm), encoded by I6I88_RS09665.
- Co2+ [cytosol] + H+ [periplasm] -> H+ [cytosol] + Co2+ [periplasm]. Cobalt (Co+2) transport out via proton antiport (periplasm), encoded by I6I88_RS14225.
- Cu2+ [periplasm] -> Cu2+ [cytosol]. Copper transport in via permease (no H+), no gene assigned.
- ATP [cytosol] + H2O [cytosol] + Magnesium [periplasm] -> ADP [cytosol] + H+ [cytosol] + Magnesium [cytosol] + Phosphate [cytosol]. Magnesium (Mg+2) ABC transporter (ubtake, periplasm) (EC 3.6.3.2), encoded by mgtE or I6I88_RS18715.
- Sodium [cytosol] + H+ [periplasm] -> H+ [cytosol] + Sodium [periplasm]. Sodium transport out via proton antiport (cytoplasm to periplasm), encoded by I6I88_RS09405 or I6I88_RS10315 or I6I88_RS12335 or I6I88_RS01660.
- Ammonium [periplasm] <-> Ammonium [cytosol]. Ammonia reversible transport (periplasm), spontaneous (no gene).
- Nitric oxide [periplasm] <-> Nitric oxide [cytosol]. NO transport (diffusion), spontaneous (no gene).
- H+ [periplasm] + Phosphate [periplasm] <-> H+ [cytosol] + Phosphate [cytosol]. Phosphate reversible transport via symport (periplasm), encoded by I6I88_RS10540.
- H+ [periplasm] + Sulfate [periplasm] -> H+ [cytosol] + Sulfate [cytosol]. Sulfate transport in via proton symport (periplasm to cytoplasm), no gene assigned.
- Cadmium [cytosol] + H+ [periplasm] -> H+ [cytosol] + Cadmium [periplasm]. Cadmium (Cd+2) transport out via proton antiport (periplasm), encoded by I6I88_RS14225.
- Cadmium [periplasm] -> Cadmium [cytosol]. Cadmium (+2) transport in via permease (no H+), no gene assigned.
- ATP [cytosol] + H2O [cytosol] + Fe2+ [periplasm] -> ADP [cytosol] + Fe2+ [cytosol] + H+ [cytosol] + Phosphate [cytosol]. Iron (II) transport via ABC system (periplasm), encoded by I6I88_RS08810 or era.
- Fe2+ [cytosol] + H+ [periplasm] -> H+ [cytosol] + Fe2+ [periplasm]. Iron (Fe+2) transport out via proton antiport (periplasm), encoded by I6I88_RS14225.
- H+ [periplasm] + Potassium [periplasm] -> H+ [cytosol] + Potassium [cytosol]. Potassium transport in via proton symport (periplasm), encoded by I6I88_RS17845.
- Potassium [cytosol] + H+ [periplasm] -> H+ [cytosol] + Potassium [periplasm]. Potassium transport out via proton antiport (periplasm), encoded by I6I88_RS10315 or I6I88_RS12335 or I6I88_RS16670 or I6I88_RS01660.
- Mn2+ [cytosol] + H+ [periplasm] -> H+ [cytosol] + Mn2+ [periplasm]. Manganese (Mn+2) transport out via proton antiport (periplasm), encoded by I6I88_RS14225.
- Mn2+ [periplasm] -> Mn2+ [cytosol]. Manganese transport in via permease (no H+), no gene assigned.
- Nickel [cytosol] + H+ [periplasm] -> H+ [cytosol] + Nickel [periplasm]. Nickle (Ni+2) transport out via proton antiport (periplasm), encoded by I6I88_RS14225.
- Nickel [periplasm] -> Nickel [cytosol]. Nickel (+2) transport in via permease (no H+), no gene assigned.
- ATP [cytosol] + H2O [cytosol] + Zinc [cytosol] -> ADP [cytosol] + H+ [cytosol] + Phosphate [cytosol] + Zinc [periplasm]. Zinc (Zn+2) ABC transporter, efflux (periplasm) (EC 3.6.3.5), encoded by I6I88_RS02825.
- Zinc [periplasm] -> Zinc [cytosol]. Zinc transport in via permease (no H+), no gene assigned.
- Zinc [cytosol] + H+ [periplasm] -> H+ [cytosol] + Zinc [periplasm]. Zinc (Zn+2) transport out via proton antiport (periplasm), encoded by I6I88_RS14225.

Genes: arsC, I6I88_RS10315, I6I88_RS14225, I6I88_RS09665, I6I88_RS08810, era, I6I88_RS17845, I6I88_RS12335, I6I88_RS16670, I6I88_RS01660, mgtE, I6I88_RS18715, I6I88_RS09405, I6I88_RS10540, I6I88_RS02825

Subsystem: Inorganic Ion Transport and Metabolism